Ubiquinone biosynthesis in Campylobacter upsaliensis

Class: Cofactor biosynthesis. Proteins placed by automatic annotation (unreviewed entries).

Member: demethylmenaquinone methyltransferase (EC 2.1.1.163). Genes: ubiE (CT510_07150, A0A5L4URT1)
  a 2-demethylmenaquinol + S-adenosyl-L-methionine = a menaquinol + S-adenosyl-L-homocysteine + H(+) [RHEA:42640]
